Organism: Herminiimonas fonticola. Proteins placed by automatic annotation (unreviewed entries).

Sub-pathway: pyridoxine 5'-phosphate from D-erythrose 4-phosphate
Step 3 of 5: phosphoserine transaminase (EC 2.6.1.52). Genes: serC (EV677_0982, A0A4R6GHW4)
  4-(phosphooxy)-L-threonine + 2-oxoglutarate = (R)-3-hydroxy-2-oxo-4-phosphooxybutanoate + L-glutamate [RHEA:16573]
  O-phospho-L-serine + 2-oxoglutarate = 3-phosphooxypyruvate + L-glutamate [RHEA:14329]
Step 4 of 5: 4-hydroxythreonine-4-phosphate dehydrogenase (EC 1.1.1.262). Genes: pdxA (EV677_2565, A0A4V3BUY5)
  4-(phosphooxy)-L-threonine + NAD(+) = 3-amino-2-oxopropyl phosphate + CO2 + NADH [RHEA:32275]
Step 5 of 5: pyridoxine 5'-phosphate synthase (EC 2.6.99.2). Genes: pdxJ (EV677_1387, A0A4R6GK42)
  3-amino-2-oxopropyl phosphate + 1-deoxy-D-xylulose 5-phosphate = pyridoxine 5'-phosphate + phosphate + 2 H2O + H(+) [RHEA:15265]

Pathway: pyridoxine 5'-phosphate biosynthesis (cofactor biosynthesis) in Herminiimonas fonticola.
